One subsystem of EMBL GEMs Liberibacter crescens BT 1, a genome-scale metabolic model of Liberibacter crescens BT 1: 25 reactions and 22 genes.
The model file names no subsystems; reactions are grouped by the subsystem or pathway that their identifiers have in BiGG, VMH, KEGG or MetaCyc, so a group may be only a fragment of its pathway.

1. Adenylosuccinate synthase, EC 6.3.4.4
   L-Aspartate + GTP + IMP -> N6-(1,2-Dicarboxyethyl)-AMP + GDP + 2 H+ + Phosphate  (cytosol)
   Genes: WP_015273592.1

2. Adenylsuccinate lyase, EC 4.3.2.2
   N6-(1,2-Dicarboxyethyl)-AMP <-> AMP + Fumarate  (cytosol)
   Genes: WP_015272955.1

3. Adenylosuccinate lyase, EC 4.3.2.2
   (S)-2-[5-Amino-1-(5-phospho-D-ribosyl)imidazole-4-carboxamido]succinate <-> 5-Amino-1-(5-Phospho-D-ribosyl)imidazole-4-carboxamide + Fumarate  (cytosol)
   Genes: WP_015272955.1

4. Phosphoribosylaminoimidazolecarboxamide formyltransferase, EC 2.1.2.3
   10-Formyltetrahydrofolate + 5-Amino-1-(5-Phospho-D-ribosyl)imidazole-4-carboxamide <-> 5-Formamido-1-(5-phospho-D-ribosyl)imidazole-4-carboxamide + 5,6,7,8-Tetrahydrofolate  (cytosol)
   Genes: WP_015273649.1

5. IMP cyclohydrolase, EC 3.5.4.10
   H2O + IMP <-> 5-Formamido-1-(5-phospho-D-ribosyl)imidazole-4-carboxamide  (cytosol)
   Genes: WP_015273649.1

6. Phosphoribosylglycinamide formyltransferase, EC 2.1.2.2
   10-Formyltetrahydrofolate + N1-(5-Phospho-D-ribosyl)glycinamide <-> N2-Formyl-N1-(5-phospho-D-ribosyl)glycinamide + H+ + 5,6,7,8-Tetrahydrofolate  (cytosol)
   Genes: WP_015273491.1

7. Phosphoribosylformylglycinamidine synthase, EC 6.3.5.3
   ATP + N2-Formyl-N1-(5-phospho-D-ribosyl)glycinamide + L-Glutamine + H2O -> ADP + 2-(Formamido)-N1-(5-phospho-D-ribosyl)acetamidine + L-Glutamate + H+ + Phosphate  (cytosol)
   Genes: WP_015272950.1 or WP_041771040.1

8. Phosphoribosylaminoimidazole synthase, EC 6.3.3.1
   ATP + 2-(Formamido)-N1-(5-phospho-D-ribosyl)acetamidine -> ADP + 5-amino-1-(5-phospho-D-ribosyl)imidazole + 2 H+ + Phosphate  (cytosol)
   Genes: WP_015273490.1

9. Phosphoribosylaminoimidazole carboxylase, EC 6.3.4.18
   5-amino-1-(5-phospho-D-ribosyl)imidazole + ATP + Bicarbonate -> 5-phosphoribosyl-5-carboxyaminoimidazole + ADP + H+ + Phosphate  (cytosol)
   Genes: WP_015273282.1

10. Phosphoribosylaminoimidazole carboxylase (mutase rxn), EC 5.4.99.18
   5-amino-1-(5-phospho-D-ribosyl)imidazole-4-carboxylate <-> 5-phosphoribosyl-5-carboxyaminoimidazole  (cytosol)
   Genes: WP_015273281.1

11. Aspartate carbamoyltransferase, EC 2.1.3.2
   L-Aspartate + Carbamoyl phosphate -> N-Carbamoyl-L-aspartate + H+ + Phosphate  (cytosol)

12. Dihydroorotase, EC 3.5.2.3
   (S)-Dihydroorotate + H2O <-> N-Carbamoyl-L-aspartate + H+  (cytosol)
   Genes: WP_015273070.1 or WP_015273373.1

13. CTP synthase (glutamine), EC 6.3.4.2
   ATP + L-Glutamine + H2O + UTP -> ADP + CTP + L-Glutamate + 2 H+ + Phosphate  (cytosol)
   Genes: WP_041771023.1

14. Dihydoorotic acid dehydrogenase (quinone8)
   (S)-Dihydroorotate + Ubiquinone-8 -> Orotate + Ubiquinol-8  (cytosol)
   Genes: WP_015272568.1

15. Orotate phosphoribosyltransferase, EC 2.4.2.10
   Orotidine 5'-phosphate + Diphosphate <-> Orotate + 5-Phospho-alpha-D-ribose 1-diphosphate  (cytosol)
   Genes: WP_015273069.1

16. Glutamine phosphoribosyldiphosphate amidotransferase, EC 2.4.2.14
   L-Glutamine + H2O + 5-Phospho-alpha-D-ribose 1-diphosphate -> L-Glutamate + Diphosphate + 5-Phospho-beta-D-ribosylamine  (cytosol)
   Genes: WP_015272733.1

17. Phosphoribosylglycinamide synthase, EC 6.3.4.13
   ATP + Glycine + 5-Phospho-beta-D-ribosylamine <-> ADP + N1-(5-Phospho-D-ribosyl)glycinamide + H+ + Phosphate  (cytosol)
   Genes: WP_015273237.1 or WP_015273490.1

18. Dihydroorotic acid (menaquinone-8)
   (S)-Dihydroorotate + Menaquinone 8 -> Menaquinol 8 + Orotate  (cytosol)
   Genes: WP_015272568.1

19. Dihydoorotic acid dehydrogenase  irreversible, EC 1.3.99.11
   (S)-Dihydroorotate + O2 -> Hydrogen peroxide + Orotate  (cytosol)
   Genes: WP_015272568.1

20. IMP dehydrogenase, EC 1.1.1.205
   H2O + IMP + Nicotinamide adenine dinucleotide -> H+ + Nicotinamide adenine dinucleotide - reduced + Xanthosine 5'-phosphate  (cytosol)
   Genes: WP_015273455.1

21. GMP synthase, EC 6.3.5.2
   ATP + Ammonium + Xanthosine 5'-phosphate -> AMP + GMP + 2 H+ + Diphosphate  (cytosol)
   Genes: WP_015272595.1

22. Guanylate kinase  GMPdATP, EC 2.7.4.8
   DATP + GMP <-> DADP + GDP  (cytosol)
   Genes: WP_041770750.1

23. GMP synthase, EC 6.3.5.2
   ATP + L-Glutamine + H2O + Xanthosine 5'-phosphate -> AMP + L-Glutamate + GMP + 2 H+ + Diphosphate  (cytosol)
   Genes: WP_015272595.1

24. Orotidine-5'-phosphate decarboxylase, EC 4.1.1.23
   H+ + Orotidine 5'-phosphate -> CO2 + UMP  (cytosol)
   Genes: WP_015272536.1

25. Phosphoribosylaminoimidazolesuccinocarboxamide synthase, EC 6.3.2.6
   5-amino-1-(5-phospho-D-ribosyl)imidazole-4-carboxylate + L-Aspartate + ATP -> (S)-2-[5-Amino-1-(5-phospho-D-ribosyl)imidazole-4-carboxamido]succinate + ADP + H+ + Phosphate  (cytosol)
   Genes: WP_015272954.1 or WP_015273402.1

Genes: WP_015272955.1, WP_015273592.1, WP_015273649.1, WP_015273282.1, WP_015273281.1, WP_041771023.1, WP_015272568.1, WP_015273070.1, WP_015273373.1, WP_015273491.1, WP_041770750.1, WP_015272733.1, WP_015272595.1, WP_015273455.1, WP_015272536.1, WP_015273069.1, WP_015273237.1, WP_015273490.1, WP_015272954.1, WP_015273402.1, WP_015272950.1, WP_041771040.1

Subsystem: Purine and Pyrimidine Biosynthesis